FoF1-type ATP synthase in Thalassovita gelatinovora NEB572

Genome GCF_012295595.1 (Alphaproteobacteria); 9 of 12 orthologous groups present.

- AtpA, FoF1-type ATP synthase, alpha subunit (COG0056; EC 7.1.2.2): HFZ77_RS13175 (WP_058262034.1, 512 aa)
  ATP + H2O + 4 H(+)(in) = ADP + phosphate + 5 H(+)(out)
- AtpD, FoF1-type ATP synthase, beta subunit (COG0055; EC 7.1.2.2): HFZ77_RS13185 (WP_058262032.1, 474 aa)
  ATP + H2O + 4 H(+)(in) = ADP + phosphate + 5 H(+)(out)
- AtpG, FoF1-type ATP synthase, gamma subunit (COG0224; EC 7.1.2.2): HFZ77_RS13180 (WP_058262033.1, 291 aa)
  ATP + H2O + 4 H(+)(in) = ADP + phosphate + 5 H(+)(out)
- AtpH, FoF1-type ATP synthase, delta subunit (COG0712; EC 7.1.2.2): HFZ77_RS13170 (WP_058262035.1, 186 aa)
  ATP + H2O + 4 H(+)(in) = ADP + phosphate + 5 H(+)(out)
- AtpC, FoF1-type ATP synthase, epsilon subunit (COG0355; EC 7.1.2.2): HFZ77_RS13190 (WP_058262031.1, 145 aa)
  ATP + H2O + 4 H(+)(in) = ADP + phosphate + 5 H(+)(out)
- AtpB, FoF1-type ATP synthase, membrane subunit a (COG0356; EC 7.1.2.2): HFZ77_RS14710 (WP_058264080.1, 252 aa)
  ATP + H2O + 4 H(+)(in) = ADP + phosphate + 5 H(+)(out)
- AtpF, FoF1-type ATP synthase, membrane subunit b or b' (COG0711; EC 7.1.2.2): HFZ77_RS14720 (WP_058264081.1, 186 aa), HFZ77_RS14725 (WP_058264082.1, 185 aa)
  ATP + H2O + 4 H(+)(in) = ADP + phosphate + 5 H(+)(out)
- AtpE, FoF1-type ATP synthase, membrane subunit c/Archaeal/vacuolar-type H+-ATPase, subunit K (COG0636; EC 7.1.2.2): HFZ77_RS14715 (WP_025046967.1, 74 aa)
  ATP + H2O + 4 H(+)(in) = ADP + phosphate + 5 H(+)(out)
- AtpZ, FoF1-type ATP synthase AtpZ/Atp1/AtpQ subunit, putative Ca2+/Mg2+ transporter (COG5336; EC 7.1.2.2): HFZ77_RS14705 (WP_058264187.1, 109 aa)
  ATP + H2O + 4 H(+)(in) = ADP + phosphate + 5 H(+)(out)
Not found in this genome: AtpI (COG3312), Atp1 (COG5756), AtpR (COG5757)
